Organism: Anoxybacter fermentans. Proteins placed by automatic annotation (unreviewed entries).

Sub-pathway: D-glyceraldehyde 3-phosphate and beta-D-fructose 6-phosphate from D-ribose 5-phosphate and D-xylulose 5-phosphate (non-oxidative stage)
Step 2 of 3: transaldolase (EC 2.2.1.2). Genes: tal (BBF96_14185, A0A3Q9HS84)
  D-sedoheptulose 7-phosphate + D-glyceraldehyde 3-phosphate = D-erythrose 4-phosphate + beta-D-fructose 6-phosphate [RHEA:17053]

Pathway: pentose phosphate pathway (carbohydrate degradation) in Anoxybacter fermentans.
